MapMan bin: RNA processing > RNA 3'-end processing > snRNA maturation > DSP snRNA processing complex > component DSP2
Species: Medicago truncatula
Database: MapMan bin assignment (PLAZA 5.0)
Identifier: 16.3.2.1.2
Parent bin: RNA processing > RNA 3'-end processing > snRNA maturation > DSP snRNA processing complex

Genes assigned to this bin (2):
- Medtr4g132910
- Medtr4g132950
